Spermine biosynthesis

Organism: Aegilops tauschii
Source: Plant Reactome R-ATA-1119317; GO: spermine biosynthetic process (GO:0006597)

Inferred computationally, by protein orthology, from the curated rice pathway; names of forms and residue numbers follow that pathway's proteins.

Parent pathway: Amine and polyamine biosynthesis

Steps in order:

Reaction 1: Adenosylmethionine decarboxylase
AdoMet → CO2 + dc-AdoMet
Takes place in: cytosol
Catalyst: adenosylmethionine decarboxylase, adenosylmethionine decarboxylase activity (EC 4.1.1.50)
Where:
  AdoMet = S-adenosyl-L-methionine zwitterion
  dc-AdoMet = S-adenosylmethioninaminium
  adenosylmethionine decarboxylase = any of AET6Gv20582000, AET2Gv20796200
Followed by: step 2
Leads on, in another pathway, to: Spermidine synthase (in Spermidine biosynthesis)

Reaction 2: Spermine synthase
dc-AdoMet + SPM → 5'-methylthioadenosine + SPN
Takes place in: cytosol
Catalyst: spermidine synthase, spermine synthase activity (EC 2.5.1.22)
Where:
  SPM = spermidine(3+)
  5'-methylthioadenosine = 5'-S-methyl-5'-thioadenosine
  SPN = spermine(4+)
  spermidine synthase = any of AET7Gv20825300, Homologues of spermidine synthase (LOC_OS07G22600.1)
  Homologues of spermidine synthase (LOC_OS07G22600.1) = any of LOC109735196, LOC109764181

Participating genes (5): AET2Gv20796200, AET6Gv20582000, AET7Gv20825300, LOC109735196, LOC109764181